One subsystem of EMBL GEMs Sphingomonas soli NBRC 100801, a genome-scale metabolic model of Sphingomonas soli NBRC 100801: 30 reactions and 20 genes.
The model file names no subsystems; reactions are grouped by the subsystem or pathway that their identifiers have in BiGG, VMH, KEGG or MetaCyc, so a group may be only a fragment of its pathway.

1. 4 aminobutyrate reversible transport in via proton symport
   4-Aminobutanoate [extracellular space] + H+ [extracellular space] <=> 4-Aminobutanoate [cytosol] + H+ [cytosol]

2. Acetaldehyde reversible transport
   Acetaldehyde [extracellular space] <=> Acetaldehyde [cytosol]
   Genes: none (spontaneous)

3. 2 oxoglutarate reversible transport via symport
   2-Oxoglutarate [extracellular space] + H+ [extracellular space] <=> 2-Oxoglutarate [cytosol] + H+ [cytosol]
   Genes: WP_066794489.1

4. L arganine reversible transport via proton symport
   L-Arginine [extracellular space] + H+ [extracellular space] => L-Arginine [cytosol] + H+ [cytosol]
   Genes: WP_066799016.1

5. Aspartate transport via proton symport (2 H)
   L-Aspartate [extracellular space] + 2 H+ [extracellular space] => L-Aspartate [cytosol] + 2 H+ [cytosol]
   Genes: WP_066794613.1

6. Benzoate transport (diffusion)
   Benzoate [extracellular space] <=> Benzoate [cytosol]
   Genes: none (spontaneous)

7. Choline transport via proton symport
   Choline [extracellular space] + H+ [extracellular space] <=> Choline [cytosol] + H+ [cytosol]

8. CO2 transporter via diffusion
   CO2 [extracellular space] <=> CO2 [cytosol]
   Genes: none (spontaneous)

9. Deoxycytidine transport in via proton symport
   Deoxycytidine [extracellular space] + H+ [extracellular space] => Deoxycytidine [cytosol] + H+ [cytosol]
   Genes: WP_066799366.1

10. Ethanolamine transport via diffusion  extracellular
   Ethanolamine [extracellular space] <=> Ethanolamine [cytosol]

11. Fumarate transport via proton symport (2 H)
   Fumarate [extracellular space] + 2 H+ [extracellular space] => Fumarate [cytosol] + 2 H+ [cytosol]
   Genes: WP_066794613.1

12. D-glucose transport in via proton symport
   D-Glucose [extracellular space] + H+ [extracellular space] => D-Glucose [cytosol] + H+ [cytosol]
   Genes: WP_066799574.1

13. H2O transport via diffusion
   H2O [extracellular space] <=> H2O [cytosol]
   Genes: WP_066801555.1 (can also be spontaneous)

14. H2St
   Hydrogen sulfide [extracellular space] <=> Hydrogen sulfide [cytosol]
   Genes: none (spontaneous)

15. L-idonate transport via proton symport, reversible, EC 3.6.3
   H+ [extracellular space] + L-Idonate [extracellular space] <=> H+ [cytosol] + L-Idonate [cytosol]
   Genes: WP_066797774.1

16. Lactose transport via proton symport
   H+ [extracellular space] + Lactose [extracellular space] <=> H+ [cytosol] + Lactose [cytosol]

17. Malate transport via proton symport (2 H)
   2 H+ [extracellular space] + L-Malate [extracellular space] => 2 H+ [cytosol] + L-Malate [cytosol]
   Genes: WP_066794613.1

18. Sodium proton antiporter  HNA is 11
   Sodium [cytosol] + H+ [extracellular space] => H+ [cytosol] + Sodium [extracellular space]
   Genes: WP_066798513.1 or WP_066800744.1 or WP_066800750.1 or WP_066800753.1 or WP_066800756.1 or WP_083943165.1

19. Ammonia reversible transport
   Ammonium [extracellular space] <=> Ammonium [cytosol]
   Genes: none (spontaneous)

20. NMN permease
   NMN [extracellular space] => NMN [cytosol]
   Genes: WP_066798946.1

21. O2 transport  diffusion
   O2 [extracellular space] <=> O2 [cytosol]
   Genes: none (spontaneous)

22. Phosphate reversible transport via symport
   H+ [extracellular space] + Phosphate [extracellular space] <=> H+ [cytosol] + Phosphate [cytosol]
   Genes: WP_066800864.1

23. L proline reversible transport via proton symport
   H+ [extracellular space] + L-Proline [extracellular space] <=> H+ [cytosol] + L-Proline [cytosol]
   Genes: WP_066801273.1

24. Na+/Proline-L symporter
   Sodium [extracellular space] + L-Proline [extracellular space] => Sodium [cytosol] + L-Proline [cytosol]
   Genes: WP_066795857.1

25. Pyridoxine transport via diffusion
   Pyridoxine [extracellular space] <=> Pyridoxine [cytosol]

26. SO4t4 2
   2 Sodium [extracellular space] + Sulfate [extracellular space] => 2 Sodium [cytosol] + Sulfate [cytosol]
   Genes: WP_066794216.1

27. Spermidine transport out via proton antiport
   Spermidine [cytosol] + H+ [extracellular space] => H+ [cytosol] + Spermidine [extracellular space]
   Genes: WP_066794672.1

28. Succinate transport via proton symport (2 H)
   2 H+ [extracellular space] + Succinate [extracellular space] => 2 H+ [cytosol] + Succinate [cytosol]
   Genes: WP_066794613.1

29. Succinate transport via proton symport
   H+ [extracellular space] + Succinate [extracellular space] <=> H+ [cytosol] + Succinate [cytosol]
   Genes: WP_066795569.1

30. Uridine transport in via proton symport
   H+ [extracellular space] + Uridine [extracellular space] => H+ [cytosol] + Uridine [cytosol]
   Genes: WP_066799366.1

Subsystem: Transport, extracellular